A KEGG organism pathway
Organism: Macaca thibetana thibetana (Pere David's macaque) (Eukaryotes > Animals > Mammals > Primates)
Derived from the reference map by orthology, which does not show that the pathway is active here.

Interactions and regulation (reference wiring, genes placed by orthology):
Estradiol-17beta binds ESR1/ESR2.
Estradiol-17beta activates GPER1.
GPER1 activates 126929358 [GNAS]/126929369 [GNAS].
126929358 [GNAS]/126929369 [GNAS] activates SRC and ADCY1 group (ADCY1, ADCY2, ADCY3, ADCY4, ADCY5, ADCY6, ADCY7, ADCY8, ADCY9).
SRC activates MMP2/MMP9.
MMP2/MMP9 activates HBEGF.
HBEGF activates HBEGF.
HBEGF activates EGFR.
EGFR activates SHC1 group (SHC1, SHC2, SHC3, SHC4) and PIK3CA group (PIK3CA, PIK3CB, PIK3CD, PIK3R2, PIK3R1, PIK3R3).
SHC1 group activates GRB2.
GRB2 activates SOS1/SOS2.
SOS1/SOS2 activates HRAS/KRAS/NRAS.
HRAS/KRAS/NRAS activates RAF1.
RAF1 activates MAP2K1/MAP2K2.
MAP2K1/MAP2K2 activates MAPK1/MAPK3.
MAPK1/MAPK3 activates ESR1/ESR2 and CREB1 group (CREB1, ATF2, ATF4, CREB3L4, CREB3L1, CREB3, CREB3L3, CREB3L2, CREB5, ATF6B) by phosphorylation.
ESR1/ESR2 binds FOS/JUN/SP1.
PIK3CA group indirectly activates AKT2/AKT3/AKT1.
ADCY1 group activates 3',5'-Cyclic AMP.
3',5'-Cyclic AMP activates PRKACG/PRKACA/PRKACB.
PRKACG/PRKACA/PRKACB inhibits RAF1.
The complex of NCOA1/NCOA2/NCOA3 + ESR1/ESR2 induces expression of BCL2, EBAG9, KRT18 group (KRT18, KRT9, KRT10, KRT24, KRT39, KRT16, KRT14, KRT26, KRT36, KRT15, KRT35, KRT25, KRT32, KRT17, KRT40, KRT23, KRT33A, KRT19, KRT13, KRT28, KRT27, KRT12, KRT20, 126931660 [KRT1], 126932612 [KRT1], 126934104 [KRT1], 126938483 [KRT1], 126938490 [KRT1], 126938494 [KRT1], 126938507 [KRT1], 126938511 [KRT1], 126940338 [KRT1], 126944214 [KRT1], 126950113 [KRT1], 126951248 [KRT1]), CTSD, TFF1, PGR and GREB1.
The complex of NCOA1/NCOA2/NCOA3 + ESR1/ESR2 induces expression of TFF1, PGR, TGFA and RARA.
POMC activates OPRM1.
OPRM1 activates GNAI3 group (GNAI3, GNAI2, GNAI1, GNAO1).
GNAI3 group activates KCNJ3 group (KCNJ3, KCNJ6, KCNJ9, KCNJ5).
4-Aminobutanoate activates GABBR2/GABBR1.
GABBR2/GABBR1 activates GNAI3 group.
GRM1 activates GNAQ.
GNAQ activates PLCB3 group (PLCB3, PLCB2, PLCB1, PLCB4).
PLCB3 group activates Diacylglycerol and D-myo-Inositol 1,4,5-trisphosphate.
D-myo-Inositol 1,4,5-trisphosphate activates ITPR1/ITPR2/ITPR3.
Diacylglycerol activates PRKCD.
PRKCD activates ADCY1 group.
PRKACG/PRKACA/PRKACB inhibits KCNJ3 group.
PRKACG/PRKACA/PRKACB activates CREB1 group by phosphorylation.
Calcium cation activates CALM2 group (CALM2, CALM3, CALML6, CALML4, CALM1, CALML5, CALML3, 126951481 [CALM], 126961592 [CALM]).
CALM2 group activates NOS3.
NOS3 activates Nitric oxide.
Nitric oxide activates CREB1 group.
Estradiol-17beta activates ESR1/ESR2.
ESR1/ESR2 activates SRC.
SRC activates PIK3CA group and HRAS/KRAS/NRAS.
AKT2/AKT3/AKT1 activates NOS3.

Genes:
PIK3CA (126947557): phosphatidylinositol 4,5-bisphosphate 3-kinase catalytic subunit alpha isoform [K00922; EC 2.7.1.153]
PIK3CB (126948170): phosphatidylinositol 4,5-bisphosphate 3-kinase catalytic subunit beta isoform [K00922; EC 2.7.1.153]
PIK3CD (126952893): phosphatidylinositol 4,5-bisphosphate 3-kinase catalytic subunit delta isoform isoform X1 [K00922; EC 2.7.1.153]
CTSD (126935841): cathepsin D [K01379; EC 3.4.23.5]
MMP2 (126945112): 72 kDa type IV collagenase [K01398; EC 3.4.24.24]
MMP9 (126963805): matrix metalloproteinase-9 [K01403; EC 3.4.24.35]
BCL2 (126941201): apoptosis regulator Bcl-2 [K02161]
CALM2 (126934255): calmodulin-2 [K02183]
CALM3 (126943484): calmodulin-3 isoform X1 [K02183]
126951481: calmodulin-1-like [K02183]
CALML6 (126952282): calmodulin-like protein 6 [K02183]
CALML4 (126958173): LOW QUALITY PROTEIN: calmodulin-like protein 4 [K02183]
CALM1 (126959699): calmodulin-1 isoform X1 [K02183]
126961592: calmodulin-1-like [K02183]
CALML5 (126962311): calmodulin-like protein 5 [K02183]
CALML3 (126962328): calmodulin-like protein 3 [K02183]
PIK3R2 (126942202): phosphatidylinositol 3-kinase regulatory subunit beta isoform X1 [K02649]
PIK3R1 (126956531): phosphatidylinositol 3-kinase regulatory subunit alpha isoform X1 [K02649]
PIK3R3 (126961422): phosphatidylinositol 3-kinase regulatory subunit gamma isoform X1 [K02649]
HRAS (126935869): GTPase HRas isoform X1 [K02833]
SOS1 (126933534): son of sevenless [K03099]
SOS2 (126958499): son of sevenless [K03099]
HSPA8 (126934789): heat shock cognate 71 kDa protein [K03283]
126943192: LOW QUALITY PROTEIN: heat shock cognate 71 kDa protein-like [K03283]
HSPA1B (126953203): heat shock 70 kDa protein 1B [K03283]
126953204: LOW QUALITY PROTEIN: heat shock 70 kDa protein 1A-like [K03283]
HSPA1L (126953205): heat shock 70 kDa protein 1-like [K03283]
HSP90AB1 (126952392): heat shock protein HSP 90-beta [K04079]
126955457: LOW QUALITY PROTEIN: heat shock protein HSP 90-alpha-like [K04079]
126958418: heat shock protein HSP 90-alpha [K04079]
OPRM1 (126952347): mu-type opioid receptor [K04215]
GPER1 (126950568): G-protein coupled estrogen receptor 1 [K04246]
PRKACG (126937647): cAMP-dependent protein kinase catalytic subunit gamma [K04345; EC 2.7.11.11]
PRKACA (126942437): cAMP-dependent protein kinase catalytic subunit alpha isoform X1 [K04345; EC 2.7.11.11]
PRKACB (126963591): cAMP-dependent protein kinase catalytic subunit beta isoform X1 [K04345; EC 2.7.11.11]
EGFR (126950202): epidermal growth factor receptor [K04361; EC 2.7.10.1]
GRB2 (126939255): growth factor receptor-bound protein 2 [K04364]
RAF1 (126949054): RAF proto-oncogene serine/threonine-protein kinase [K04366; EC 2.7.11.1]
MAP2K1 (126957976): mitogen-activated protein kinase kinase 1 [K04368; EC 2.7.12.2]
MAP2K2 (126942673): mitogen-activated protein kinase kinase 2 [K04369; EC 2.7.12.2]
MAPK1 (126929669): mitogen-activated protein kinase 1 [K04371; EC 2.7.11.24]
MAPK3 (126944456): mitogen-activated protein kinase 3 isoform X1 [K04371; EC 2.7.11.24]
ATF4 (126963745): cyclic AMP-dependent transcription factor ATF-4 [K04374]
FOS (126959543): protein c-Fos [K04379]
JUN (126962798): transcription factor AP-1 [K04448]
ATF2 (126932678): cyclic AMP-dependent transcription factor ATF-2 [K04450]
AKT2 (126942032): RAC serine/threonine-protein kinase [K04456; EC 2.7.11.1]
AKT3 (126943096): RAC serine/threonine-protein kinase [K04456; EC 2.7.11.1]
AKT1 (126959416): RAC serine/threonine-protein kinase [K04456; EC 2.7.11.1]
GNAO1 (126943869): guanine nucleotide-binding protein G(o) subunit alpha [K04534]
GRM1 (126952576): metabotropic glutamate receptor 1 isoform X1 [K04603]
GABBR2 (126938031): gamma-aminobutyric acid type B receptor subunit 2 [K04615]
GABBR1 (126953045): gamma-aminobutyric acid type B receptor subunit 1 [K04615]
GNAI3 (126929846): guanine nucleotide-binding protein G(i) subunit alpha [K04630]
GNAI2 (126948709): guanine nucleotide-binding protein G(i) subunit alpha [K04630]
GNAI1 (126949885): guanine nucleotide-binding protein G(i) subunit alpha [K04630]
126929358: guanine nucleotide-binding protein G(s) subunit alpha [K04632]
126929369: guanine nucleotide-binding protein G(s) subunit alpha [K04632]
GNAQ (126937577): guanine nucleotide-binding protein G(q) subunit alpha [K04634]
SP1 (126931105): transcription factor Sp1 isoform X1 [K04684]
ITPR1 (126947659): inositol 1,4,5-trisphosphate receptor type 1 isoform X1 [K04958]
ITPR2 (126930046): inositol 1,4,5-triphosphate receptor type 2 [K04959]
ITPR3 (126952707): inositol 1,4,5-trisphosphate receptor type 3 [K04960]
KCNJ3 (126932833): potassium inwardly-rectifying channel subfamily J member 3 [K04997]
KCNJ5 (126934965): potassium inwardly-rectifying channel subfamily J member 5 [K04999]
KCNJ6 (126950710): potassium inwardly-rectifying channel subfamily J member 6 [K05000]
KCNJ9 (126935820): potassium inwardly-rectifying channel subfamily J member 9 [K05002]
POMC (126933667): pro-opiomelanocortin [K05228]
SRC (126964210): proto-oncogene tyrosine-protein kinase Src isoform X1 [K05704; EC 2.7.10.2]
PLCB3 (126935554): 1-phosphatidylinositol 4,5-bisphosphate phosphodiesterase beta-3 [K05858; EC 3.1.4.11]
PLCB2 (126959796): 1-phosphatidylinositol 4,5-bisphosphate phosphodiesterase beta-2 isoform X1 [K05858; EC 3.1.4.11]
PLCB1 (126964414): 1-phosphatidylinositol 4,5-bisphosphate phosphodiesterase beta-1 isoform X1 [K05858; EC 3.1.4.11]
PLCB4 (126964415): 1-phosphatidylinositol 4,5-bisphosphate phosphodiesterase beta-4 isoform X1 [K05858; EC 3.1.4.11]
CREB1 (126933094): cyclic AMP-responsive element-binding protein 1 isoform X1 [K05870]
PRKCD (126948783): novel protein kinase C delta type [K06068; EC 2.7.11.13]
SHC1 (126933571): SHC-transforming protein 1 [K06279]
KRT18 (126931192): keratin, type I cytoskeletal 18 [K07604]
126931660: keratin, type I cytoskeletal 18-like [K07604]
126932612: keratin, type I cytoskeletal 18-like [K07604]
126934104: keratin, type I cytoskeletal 18-like [K07604]
KRT9 (126938454): keratin, type I cytoskeletal 9 [K07604]
KRT10 (126938455): keratin, type I cytoskeletal 10 isoform X1 [K07604]
KRT24 (126938462): keratin, type I cytoskeletal 24 [K07604]
KRT39 (126938470): keratin, type I cytoskeletal 39 [K07604]
KRT16 (126938471): keratin, type I cytoskeletal 16 [K07604]
KRT14 (126938473): keratin, type I cytoskeletal 14 [K07604]
KRT26 (126938474): keratin, type I cytoskeletal 26 [K07604]
KRT36 (126938475): keratin, type I cuticular Ha6 [K07604]
KRT15 (126938479): keratin, type I cytoskeletal 15 [K07604]
KRT35 (126938481): keratin, type I cuticular Ha5 [K07604]
126938483: keratin, type I cuticular Ha8 [K07604]
KRT25 (126938486): keratin, type I cytoskeletal 25 [K07604]
KRT32 (126938487): keratin, type I cuticular Ha2 [K07604]
126938490: keratin, type I cuticular Ha7 [K07604]
126938494: keratin, type I cuticular Ha4 isoform X1 [K07604]
KRT17 (126938495): keratin, type I cytoskeletal 17 [K07604]
KRT40 (126938496): keratin, type I cytoskeletal 40 [K07604]
KRT23 (126938499): keratin, type I cytoskeletal 23 [K07604]
KRT33A (126938506): keratin, type I cuticular Ha3-I [K07604]
126938507: keratin, type I cuticular Ha3-II [K07604]
KRT19 (126938509): keratin, type I cytoskeletal 19 [K07604]
126938511: keratin, type I cuticular Ha7-like [K07604]
KRT13 (126938532): keratin, type I cytoskeletal 13 isoform X1 [K07604]
KRT28 (126938623): keratin, type I cytoskeletal 28 [K07604]
KRT27 (126938625): keratin, type I cytoskeletal 27 [K07604]
KRT12 (126938626): keratin, type I cytoskeletal 12 [K07604]
KRT20 (126938629): keratin, type I cytoskeletal 20 [K07604]
126940338: keratin, type I cytoskeletal 18-like [K07604]
126944214: keratin, type I cytoskeletal 18-like [K07604]
126950113: keratin, type I cytoskeletal 18-like [K07604]
126951248: keratin, type I cytoskeletal 18-like [K07604]
KRAS (126931572): GTPase KRas [K07827]
NRAS (126930824): GTPase NRas [K07828]
ADCY1 (126950155): adenylate cyclase 1 [K08041; EC 4.6.1.1]
ADCY2 (126956053): adenylate cyclase 2 [K08042; EC 4.6.1.1]
ADCY3 (126933644): adenylate cyclase 3 [K08043; EC 4.6.1.1]
ADCY4 (126958798): adenylate cyclase 4 [K08044; EC 4.6.1.1]
ADCY5 (126949094): adenylate cyclase 5 [K08045; EC 4.6.1.1]
ADCY6 (126930150): adenylate cyclase 6 [K08046; EC 4.6.1.1]
ADCY7 (126944901): adenylate cyclase 7 [K08047; EC 4.6.1.1]
ADCY8 (126961343): adenylate cyclase 8 [K08048; EC 4.6.1.1]
ADCY9 (126944580): adenylate cyclase 9 [K08049; EC 4.6.1.1]
HBEGF (126957332): heparin-binding EGF-like growth factor [K08523]
RARA (126938478): retinoic acid receptor alpha isoform X1 [K08527]
ESR1 (126952370): estrogen receptor isoform X1 [K08550]
ESR2 (126959022): estrogen receptor beta isoform X1 [K08551]
PGR (126934740): progesterone receptor [K08556]
TGFA (126934085): protransforming growth factor alpha isoform X1 [K08774]
CREB5 (126950050): cyclic AMP-responsive element-binding protein 5 [K09047]
CREB3L4 (126934237): cyclic AMP-responsive element-binding protein 3 [K09048]
CREB3L1 (126935751): cyclic AMP-responsive element-binding protein 3 [K09048]
CREB3 (126938066): cyclic AMP-responsive element-binding protein 3 [K09048]
CREB3L3 (126942639): cyclic AMP-responsive element-binding protein 3 [K09048]
CREB3L2 (126951142): cyclic AMP-responsive element-binding protein 3 [K09048]
ATF6B (126953217): cyclic AMP-dependent transcription factor ATF-6 beta [K09049]
NCOA1 (126933643): nuclear receptor coactivator 1 isoform X1 [K09101; EC 2.3.1.48]
HSP90B1 (126930897): heat shock protein 90kDa beta [K09487]
FKBP5 (126952762): peptidyl-prolyl cis-trans isomerase FKBP5 [K09571; EC 5.2.1.8]
NCOA2 (126961319): nuclear receptor coactivator 2 isoform X1 [K11255]
NCOA3 (126929087): nuclear receptor coactivator 3 isoform X1 [K11256; EC 2.3.1.48]
NOS3 (126951570): nitric-oxide synthase, endothelial [K13242; EC 1.14.13.39]
SHC2 (126942949): SHC-transforming protein 2 [K17447]
SHC3 (126937656): SHC-transforming protein 3 [K17448]
SHC4 (126958692): SHC-transforming protein 4 [K17449]
EBAG9 (126961240): estrogen receptor-binding fragment-associated gene 9 protein [K22455]
TFF1 (126951516): trefoil factor 1 [K22456]
GREB1 (126933773): growth regulating estrogen receptor binding 1 [K27477]

The pathway described above: Estrogen signaling pathway - Macaca thibetana thibetana (Pere David's macaque)
KEGG pathway mthb04915
Class: Organismal Systems > Endocrine system

Estrogens are steroid hormones that regulate a plethora of physiological processes in mammals, including reproduction, cardiovascular protection, bone integrity, cellular homeostasis, and behavior. Estrogen mediates its cellular actions through two signaling pathways classified as "nuclear-initiated steroid signaling" and "membrane-initiated steroid signaling". In the "nuclear" pathway, estrogen binds either ERalpha or ERbeta, which in turn translocates to the nucleus, binds DNA at ERE elements and activates the expression of ERE-dependent genes. In "membrane" pathway, Estrogen can exert its actions through a subpopulation of ER at the plasma membrane (mER) or novel G-protein coupled E2 receptors (GPER). Upon activation of these receptors various signaling pathways (i.e. Ca2+, cAMP, protein kinase cascades) are rapidly activated and ultimately influence downstream transcription factors.
